MapMan bin: Amino acid metabolism > amino acid degradation > branched-chain amino acids > leucine > methylcrotonoyl-CoA carboxylase heterodimer > subunit beta
Species: Arabidopsis thaliana
Database: MapMan bin assignment (MapMan store resource 532)
Identifier: 4.6.7.5.1.2
Parent bin: Amino acid metabolism > amino acid degradation > branched-chain amino acids > leucine > methylcrotonoyl-CoA carboxylase heterodimer

Genes assigned to this bin (1):
- MCCB (3-methylcrotonyl-CoA carboxylase)
